Organism: Filobasidium floriforme. Proteins placed by automatic annotation (unreviewed entries).

Other members. Genes: FFLO_01959 (A0A8K0JTP4)

Pathway: protein lipoylation via exogenous pathway (protein modification) in Filobasidium floriforme.
